Heme biosynthesis in Arthrobacter alpinus A3

Genome GCF_000755585.2 (Actinomycetota); 12 of 14 orthologous groups present.

- GlnS, Glutamyl-tRNA synthetase (COG0008; EC 6.1.1.17): MB46_RS09980 (WP_044579423.1, 499 aa)
- HemA, Glutamyl-tRNA reductase (COG0373; EC 1.2.1.70): MB46_RS12060 (WP_044574531.1, 450 aa)
- HemL, Glutamate-1-semialdehyde aminotransferase (COG0001; EC 5.4.3.8): MB46_RS12020 (WP_044574519.1, 433 aa)
- HemB, Delta-aminolevulinic acid dehydratase (porphobilinogen synthase) (COG0113; EC 4.2.1.24): MB46_RS12025 (WP_044574520.1, 326 aa)
- HemC, Porphobilinogen deaminase (COG0181; EC 2.5.1.61): MB46_RS12035 (WP_044574523.1, 327 aa)
- HemD, Uroporphyrinogen-III synthase (COG1587; EC 4.2.1.75): MB46_RS02730 (WP_050070356.1, 403 aa), MB46_RS12030 (WP_044574521.1, 322 aa)
- HemE, Uroporphyrinogen-III decarboxylase (COG0407; EC 4.1.1.37): MB46_RS12055 (WP_044574597.1, 351 aa)
- HemN, Coproporphyrinogen III oxidase, SAM-dependent (COG0635; EC 1.3.98.3): MB46_RS04595 (WP_044571979.1, 409 aa)
- FldA, Protoporphyrinogen IX dehydrogenase (menaquionone) (COG0716; EC 1.3.5.3): MB46_RS06580 (WP_239437417.1, 223 aa)
- HemY, Protoporphyrinogen IX oxidase (COG1232; EC 1.3.3.4): MB46_RS12050 (WP_044574529.1, 505 aa)
- HemH, Protoheme ferro-lyase (ferrochelatase) (COG0276; EC 4.99.1.1): MB46_RS12040 (WP_044574525.1, 389 aa)
- CysG2, Siroheme synthase (precorrin-2 oxidase/ferrochelatase domain) (COG1648; EC 1.3.1.76): MB46_RS14185 (WP_044576083.1, 423 aa)
Not found in this genome: HemF (COG0408), HemJ (COG1981)
